A KEGG organism pathway
Organism: Pseudoalteromonas xiamenensis (Prokaryotes > Bacteria > other Gammaproteobacteria > Pseudoalteromonas)
Genes are placed on KEGG's reference pathway by orthology. The organism may not use every step.

Reaction sequence 1:
1. L-Serine => O-Acetyl-L-serine. L-Serine + Acetyl-CoA <=> O-Acetyl-L-serine + CoA (R00586, EC 2.3.1.30). Catalysed by serine O-acetyltransferase: cysE (J5O05_06100).
2. O-Acetyl-L-serine + Hydrogen sulfide => L-Cysteine. O-Acetyl-L-serine + Hydrogen sulfide <=> L-Cysteine + Acetate (R00897, EC 2.5.1.47). Catalysed by cysteine synthase: cysK (J5O05_02710).

Reaction sequence 2 (genes listed for only part of it):
1. Sulfate <=> Adenylyl sulfate. ATP + Sulfate <=> Diphosphate + Adenylyl sulfate (R00529, EC 2.7.7.4). Catalysed by sulfate adenylyltransferase subunit 1: cysN (J5O05_11680); sulfate adenylyltransferase subunit 2: cysD (J5O05_11685).
2. Adenylyl sulfate => 3'-Phosphoadenylyl sulfate. ATP + Adenylyl sulfate <=> ADP + 3'-Phosphoadenylyl sulfate (R00509, EC 2.7.1.25). Catalysed by adenylylsulfate kinase: cysC (J5O05_11670).
3. 3'-Phosphoadenylyl sulfate => Sulfite. Reaction R02021. No gene is listed for this step.
4. Sulfite <=> Hydrogen sulfide. Hydrogen sulfide + 3 NADP+ + 3 H2O <=> Sulfite + 3 NADPH + 3 H+ (R00858, EC 1.8.1.2). Catalysed by sulfite reductase (NADPH) flavoprotein alpha-component: J5O05_08930; sulfite reductase (NADPH) hemoprotein beta-component: cysI (J5O05_08925).

Further reactions:
  3'-Phosphoadenylyl sulfate => Adenylyl sulfate. 3'-Phosphoadenylyl sulfate + H2O <=> Adenylyl sulfate + Orthophosphate (R00508, EC 3.1.3.7). Catalysed by 3'(2'), 5'-bisphosphate nucleotidase: cysQ (J5O05_10345), cysQ (J5O05_11665).
  Hydrogen sulfide => Polysulfide. n Hydrogen sulfide + n Quinone <=> Polysulfide + n Hydroquinone (R10152, EC 1.8.5.4). Catalysed by sulfide:quinone oxidoreductase: J5O05_20255.
  Thiosulfate => Sulfite. Thiosulfate + Cyanide ion <=> Sulfite + Thiocyanate (R01931, EC 2.8.1.1). Catalysed by thiosulfate/3-mercaptopyruvate sulfurtransferase: J5O05_07925; thiosulfate sulfurtransferase: glpE (J5O05_12910); thiosulfate sulfurtransferase: J5O05_04455, J5O05_11795.
  L-Homoserine => O-Succinyl-L-homoserine. Succinyl-CoA + L-Homoserine <=> CoA + O-Succinyl-L-homoserine (R01777, EC 2.3.1.46). Catalysed by homoserine O-acetyltransferase/O-succinyltransferase: J5O05_10755; homoserine O-succinyltransferase/O-acetyltransferase: metA (J5O05_13975).

This pathway is Sulfur metabolism - Pseudoalteromonas xiamenensis.
KEGG pathway pxi00920
Class: Metabolism > Energy metabolism

Modules complete in this genome:
  Cysteine biosynthesis, serine => cysteine (M00021)
